EMBL GEMs Rhodococcus triatomae DSM 44892: Exchange and demand reactions
Organism: Rhodococcus triatomae DSM 44892
123 reactions.

Boundary reactions, extracellular space, both ways: D-Glucose; H2O; H+; 2-Phosphoglycolate; L-alanine-D-glutamate-meso-2,6-diaminoheptanedioate; 4-Aminobenzoate; L-Alanine; Chloride; L-Arabinose; L Arabinitol; 4-Aminobutanoate; Acetaldehyde; Choline; Phosphate; Acetyl-cystine-bimane; Ammonium; Acetamide; D-Alanine; L-Glutamine; Glycine; L-Serine; L-Threonine; L-Arginine; Allantoin; Cys-Gly; Maltose; Amylose (n=300 repeat units, alpha-1,4-glc); N-Acetyl-D-glucosamine(anhydrous)N-Acetylmuramic acid; Fe3+; L-Lysine; L-Aspartate; Arsenite; Arsenate; Potassium; L-Proline; Beta-Alanine; Cellobiose; Methanol; Alpha Methyl D glucoside; Beta Methylglucoside; Bimane; Butanesulfonate; Butanesulfonate; Butyrate (n-C4:0); Benzoate; Calcium; Cellulose (n=6 repeating units); Choline sulfate; Citrate; Magnesium; Mn2+; Co2+; Zinc; CO2; L-Carnitine; Cytosine; Cu2+; O2; L-Glutamate; Decanoate (n-C10:0); D-Lactate; D-Serine; D-Galacturonate; Ethanolamine; Ethanesulfonate; Ethanesulfonate; Fe2+; Enterochelin; Fe-enterobactin; Folate; D-Fructose; D-Gluconate; D-Glucuronate; Beta-1,3/1,4-glucan (Barley, n=6, Glc beta1->3,4 Glc); Beta-1,3/1,4-glucan (Barley, n=4, Glc beta1->3,4 Glc); Glycerol 3-phosphate; Glycine betaine; Glycogen (n=1500 repeat units) (glc alpha 1,4/6 glc); Guanine; Hydrogen sulfide; 3-hydroxycinnamic acid; Protoheme; Hexanesulfonate; 3-(3-hydroxy-phenyl)propionate; Hypoxanthine; Taurine; Isocitrate; L-Isoleucine; Myo-Inositol; Isethionic acid; Isethionate; Laminaribiose; Maltoheptaose; L-Methionine; Molybdate; Methanesulfonate; Nitrite; Nitrate; Nitric oxide; Undecaprenyl diphosphate galactose-rhamnose-mannose-abequose-acetyl; Octanoate (n-C8:0); Phthiocerol dimycocerosate A (Mtb); (R)-Pantothenate; Putrescine; Sulfate; L-Valine; Spermidine; D-Ribose; Salmochelin-S4; D-Sorbitol; Shikimate; Sulfur; Sulfoacetate; Sulfoacetate; D-tartrate; Thiamin; Trehalose; Thiosulfate; Uracil; Xanthine.

Boundary reactions, cytosol, leaves the system: 4-Hydroxy-benzyl alcohol; Bis-molybdopterin guanine dinucleotide; Siroheme.